Organism: Pyrodictium delaneyi. Proteins placed by automatic annotation (unreviewed entries).

Member: 7-carboxy-7-deazaguanine synthase (EC 4.3.99.3). Genes: queE (Pdsh_06030, A0A211YNT6)
  6-carboxy-5,6,7,8-tetrahydropterin + H(+) = 7-carboxy-7-carbaguanine + NH4(+) [RHEA:27974]

Pathway: 7-cyano-7-deazaguanine biosynthesis (purine metabolism) in Pyrodictium delaneyi.
